Chorismate biosynthesis in Providencia sneebia DSM 19967

Class: Metabolic intermediate biosynthesis. Proteins placed by automatic annotation (unreviewed entries).

Sub-pathway: chorismate from D-erythrose 4-phosphate and phosphoenolpyruvate
Step 1 of 7: 3-deoxy-7-phosphoheptulonate synthase (EC 2.5.1.54). Genes: OO7_08315 (K8W9S3), OO7_05629 (K8WPP6)
  D-erythrose 4-phosphate + phosphoenolpyruvate + H2O = 7-phospho-2-dehydro-3-deoxy-D-arabino-heptonate + phosphate [RHEA:14717]
Step 2 of 7: 3-dehydroquinate synthase (EC 4.2.3.4). Genes: aroB (OO7_01961, K8WJP5)
  7-phospho-2-dehydro-3-deoxy-D-arabino-heptonate = 3-dehydroquinate + phosphate [RHEA:21968]
Step 3 of 7: 3-dehydroquinate dehydratase (EC 4.2.1.10). Genes: aroQ (OO7_03929, K8WUU8)
  3-dehydroquinate = 3-dehydroshikimate + H2O [RHEA:21096]
Step 5 of 7: shikimate kinase (EC 2.7.1.71). Genes: aroK (OO7_05549, K8WHK9), aroK (OO7_01966, K8WJV1)
  shikimate + ATP = 3-phosphoshikimate + ADP + H(+) [RHEA:13121]
Step 6 of 7: 3-phosphoshikimate 1-carboxyvinyltransferase (EC 2.5.1.19). Genes: aroA (OO7_06879, K8WD04)
  3-phosphoshikimate + phosphoenolpyruvate = 5-O-(1-carboxyvinyl)-3-phosphoshikimate + phosphate [RHEA:21256]
Step 7 of 7: chorismate synthase (EC 4.2.3.5). Genes: OO7_11744 (K8W6Z6)
  5-O-(1-carboxyvinyl)-3-phosphoshikimate = chorismate + phosphate [RHEA:21020]

Not placed at a step:
Other members. Genes: OO7_11739 (K8WHA2)
